Organism: Saitoella complicata NRRL Y-17804. Proteins placed by automatic annotation (unreviewed entries).

Sub-pathway: prephenate from chorismate
Step 1 of 1: chorismate mutase (EC 5.4.99.5). Genes: G7K_3602-t1 (A0A0E9NHW0)
  chorismate = prephenate [RHEA:13897]

Pathway: prephenate biosynthesis (metabolic intermediate biosynthesis) in Saitoella complicata NRRL Y-17804.
